Enzyme classification > EC_3 hydrolases > EC_3.5 hydrolase acting on carbon-nitrogen bond, other than peptide bond
Lactuca sativa, MapMan bin assignment (PLAZA 5.0)

Identifier: 50.3.5
Parent bin: Enzyme classification > EC_3 hydrolases

Genes assigned to this bin (5):
- Lsat_1_v5_gn_5_115440
- Lsat_1_v5_gn_8_24621
- Lsat_1_v5_gn_6_32601
- Lsat_1_v5_gn_8_119401
- Lsat_1_v5_gn_4_163640
